MapMan bin: Protein translocation > chloroplast > outer envelope TOC translocation system > translocation channel (Toc75-III)
Species: Spirodela polyrhiza
Database: MapMan bin assignment (PLAZA 5.0)
Identifier: 23.1.2.1
Parent bin: Protein translocation > chloroplast > outer envelope TOC translocation system

Genes assigned to this bin (1):
- Spipo22G0038600
